# Fructose and mannose metabolism - Paracrocinitomix mangrovi
KEGG pathway crm00051
Organism: Paracrocinitomix mangrovi (Prokaryotes > Bacteria > Bacteroidota > Paracrocinitomix)
The steps and any description are KEGG's general ones. This genome's genes are matched to them by orthology.
Class: Metabolism > Carbohydrate metabolism

## GDP-Man biosynthesis, Fru-6P => GDP-Man (module M01000, complete in this genome)
(1) D-Fructose 6-phosphate <=> D-Mannose 6-phosphate. D-Mannose 6-phosphate <=> D-Fructose 6-phosphate (R00772, EC 5.3.1.8). Catalysed by glucose/mannose-6-phosphate isomerase: K6119_12690.
(2) D-Mannose 6-phosphate <=> D-Mannose 1-phosphate (R01818, EC 5.4.2.8). Catalysed by phosphomannomutase: glmM (K6119_16590).
(3) D-Mannose 1-phosphate => GDP-mannose. GTP + D-Mannose 1-phosphate <=> Diphosphate + GDP-mannose (R00885, EC 2.7.7.13). Catalysed by mannose-1-phosphate guanylyltransferase: K6119_14745.

## GDP-L-Fuc biosynthesis, GDP-Man => GDP-L-Fuc (module M01016, complete in this genome)
(1) GDP-mannose => GDP-4-dehydro-6-deoxy-D-mannose. GDP-mannose <=> GDP-4-dehydro-6-deoxy-D-mannose + H2O (R00888, EC 4.2.1.47). Catalysed by GDPmannose 4,6-dehydratase: gmd (K6119_07805).
(2) GDP-4-dehydro-6-deoxy-D-mannose => GDP-L-fucose. GDP-L-fucose + NADP+ <=> GDP-4-dehydro-6-deoxy-D-mannose + NADPH + H+ (R05692, EC 1.1.1.271). Catalysed by GDP-L-fucose synthase: K6119_07810.

## Further reactions
D-Fructose 6-phosphate => D-Fructose 1,6-bisphosphate. ATP + D-Fructose 6-phosphate <=> ADP + D-Fructose 1,6-bisphosphate (R00756, EC 2.7.1.11). Catalysed by 6-phosphofructokinase 1: pfkA (K6119_05890).
D-Fructose 1,6-bisphosphate => D-Fructose 6-phosphate. D-Fructose 1,6-bisphosphate + H2O <=> D-Fructose 6-phosphate + Orthophosphate (R00762, EC 3.1.3.11). Catalysed by fructose-1,6-bisphosphatase I: fbp (K6119_09190).
D-Fructose 1,6-bisphosphate <=> D-Glyceraldehyde 3-phosphate. D-Fructose 1,6-bisphosphate <=> Glycerone phosphate + D-Glyceraldehyde 3-phosphate (R01068, EC 4.1.2.13). Catalysed by fructose-bisphosphate aldolase, class I: K6119_18840.
D-Glyceraldehyde 3-phosphate <=> Glycerone phosphate (R01015, EC 5.3.1.1). Catalysed by triosephosphate isomerase (TIM): tpiA (K6119_17835).
D-Fructose 1-phosphate <=> Glycerone phosphate + D-Glyceraldehyde (R02568, EC 4.1.2.13). Catalysed by fructose-bisphosphate aldolase, class I: K6119_18840.
D-Allose 6-phosphate <=> D-Allulose 6-phosphate (R09030, EC 5.3.1.6). Catalysed by ribose 5-phosphate isomerase B: rpiB (K6119_12560).
D-Mannitol 1-phosphate <=> Mannitol. D-Mannitol 1-phosphate + H2O <=> Mannitol + Orthophosphate (R02167, EC 3.1.3.22). Catalysed by mannitol-1-/sugar-/sorbitol-6-/2-deoxyglucose-6-phosphatase: hxpB (K6119_10200).

## Modules complete in this genome
GDP-L-Fuc biosynthesis, GDP-Man => GDP-L-Fuc (M01016)
GDP-Man biosynthesis, Fru-6P => GDP-Man (M01000)
